Atrazine degradation - Acinetobacter thermotolerans
KEGG pathway atv00791
Organism: Acinetobacter thermotolerans (Prokaryotes > Bacteria > other Gammaproteobacteria > Acinetobacter)
Genes are placed on KEGG's reference pathway by orthology. The organism may not use every step.
Only part of this genome's gene assignments is listed here.
Class: Metabolism > Xenobiotics biodegradation and metabolism

## Reactions
- Urea => CO2. Urea + H2O <=> CO2 + 2 Ammonia (R00131, EC 3.5.1.5). Catalysed by urease subunit alpha: ureC (ABEF79_07820); urease subunit gamma: ureA (ABEF79_07830).
- Urea-1-carboxylate => CO2. Urea-1-carboxylate + H2O <=> 2 CO2 + 2 Ammonia (R00005, EC 3.5.1.54). Catalysed by allophanate hydrolase: atzF (ABEF79_07615).
- Urea => HCO3-. Urea + 2 H2O <=> HCO3- + 2 Ammonia (R13420, EC 3.5.1.5). Catalysed by urease subunit alpha: ureC; urease subunit gamma: ureA.
